Lipid metabolism > lipid degradation > phospholipase activities > phospholipase D activities > phospholipase D (PLD-beta/gamma)
Punica granatum, MapMan bin assignment (PLAZA 5.0)

Identifier: 5.7.2.4.2
Parent bin: Lipid metabolism > lipid degradation > phospholipase activities > phospholipase D activities

Genes assigned to this bin (2):
- PGR042G0903
- PGR031G1794
